fructose 2,6-bisphosphate biosynthesis

Organism: Corchorus capsularis
Source: CcapsularisCyc enzyme list, placed on PMN pathways by enzyme name (computationally predicted pathway/genome database)

Reactions in order:
1. H2O + β-D-fructose 2,6-bisphosphate => phosphate + β-D-fructofuranose 6-phosphate (EC 3.1.3.46; 3.1.3.46-RXN)
   enzyme: fructose-2,6-bisphosphatase, encoded by CCACVL1_11733, CCACVL1_10132, CCACVL1_13574
   follows step 2
2. β-D-fructofuranose 6-phosphate + ATP => H+ + β-D-fructose 2,6-bisphosphate + ADP (EC 2.7.1.105; 6-PHOSPHOFRUCTO-2-KINASE-RXN)
   enzyme: fructose-6P, 2 kinase, encoded by CCACVL1_11733, CCACVL1_10132, CCACVL1_13574

Genes (3): CCACVL1_11733, CCACVL1_10132, CCACVL1_13574

Identifier: PWY66-423
Pathway class: Metabolic Regulator Biosynthesis
Evidence in the reference record: computational

Summary (from the reference record of this pathway):
General Background Fructose-2,6-bisphosphate is a potent allosteric regulator with dual simultaneous functions. It is an activator of phosphofructokinase and an inhibitor of fructose-1,6-bisphosphatase, the key rate-limiting enzymes of glycolysis and gluconeogenesis, respectively [PMID 1657152, 8393580, 7574501]. In plants β-D-fructose 2,6-bisphosphate is a key regulator of primary carbohydrate metabolism in photosynthetic tissues [PMID 10899575]. An increased concentration of intracellular β-D-fructose 2,6-bisphosphate increases glycolytic flux, while at low concentrations of the metabolite, there is a net increase in gluconeogenic flux [PMID 12379646]. The metabolic role of β-D-fructose 2,6-bisphosphate has great potential for therapeutic intervention in type II diabetes [PMID 11165514]. About this Pathway Mammals and plants have bifunctional 6-phosphofructo-2-kinase/fructose-2,6-bisphosphatases (PFK/FBPases) that catalyze both the synthesis and degradation of β-D-fructose 2,6-bisphosphate due to two independent catalytic domains in a single polypeptide chain. The kinase domain is localized within the amino-terminal part of the enzyme, and the bisphosphatase domain is in the carboxy-terminal region [PMID 16839880].TIGAR, a novel p53-inducible protein, only catalyzes the dephosphorylation of β-D-fructose 2,6-bisphosphate. In fungi two different enzymes catalyze the two functions. It has been suggested that the primary role of the enzyme is protection against oxidative stress [PMID 16839880]. It increases flux through gluconeogenesis, which increases the isomerization of β-D-fructofuranose 6-phosphate to D-glucopyranose 6-phosphate. The latter metabolite is diverted into the pentose phosphate pathway resulting in the generation of NADPH required for glutathione-peroxide redox reactions and glutathione-glutaredoxin redox reactions and production of glutathione, an important anti-oxidant.
